MapMan bin: Cell cycle organisation > mitosis and meiosis > sister chromatid separation > cohesin regulator complex > meiotic-specific Kleisin-type component SYN1
Species: Trochodendron aralioides
Database: MapMan bin assignment (PLAZA 5.0)
Identifier: 13.3.4.1.4
Parent bin: Cell cycle organisation > mitosis and meiosis > sister chromatid separation > cohesin regulator complex

Genes assigned to this bin (2):
- TAR357G0004
- TAR362G0045
